MapMan bin: RNA biosynthesis > RNA polymerase II-dependent transcription > transcription initiation > TFIIh basal transcription factor complex > CAK kinase module
Species: Glycine max
Database: MapMan bin assignment (PLAZA 5.0)
Identifier: 15.3.3.5.2
Parent bin: RNA biosynthesis > RNA polymerase II-dependent transcription > transcription initiation > TFIIh basal transcription factor complex
Child terms with annotated genes: RNA biosynthesis > RNA polymerase II-dependent transcription > transcription initiation > TFIIh basal transcription factor complex > CAK kinase module > cyclin component (2); RNA biosynthesis > RNA polymerase II-dependent transcription > transcription initiation > TFIIh basal transcription factor complex > CAK kinase module > cyclin-dependent kinase component (4); RNA biosynthesis > RNA polymerase II-dependent transcription > transcription initiation > TFIIh basal transcription factor complex > CAK kinase module > scaffolding component TFB3 (1)

RNA biosynthesis > RNA polymerase II-dependent transcription > transcription initiation > TFIIh basal transcription factor complex > CAK kinase module > cyclin component (2):
LOC547736, LOC100800023

RNA biosynthesis > RNA polymerase II-dependent transcription > transcription initiation > TFIIh basal transcription factor complex > CAK kinase module > cyclin-dependent kinase component (4):
Glyma.07G100200 LOC100786357 Glyma.08G050900 LOC100814263

RNA biosynthesis > RNA polymerase II-dependent transcription > transcription initiation > TFIIh basal transcription factor complex > CAK kinase module > scaffolding component TFB3 (1):
LOC100305654
